Adenosylcobalamin biosynthesis in Gracilimonas mengyeensis

Class: Cofactor biosynthesis. Proteins placed by automatic annotation (unreviewed entries).

Sub-pathway: adenosylcobalamin from cob(II)yrinate a,c-diamide
Step 2 of 7: corrinoid adenosyltransferase (EC 2.5.1.17). Genes: SAMN06265219_104172 (A0A521C535)
  2 cob(II)yrinate a,c diamide + reduced [electron-transfer flavoprotein] + 2 ATP = 2 adenosylcob(III)yrinate a,c-diamide + 2 triphosphate + oxidized [electron-transfer flavoprotein] + 3 H(+) [RHEA:11528]
  2 cob(II)alamin + reduced [electron-transfer flavoprotein] + 2 ATP = 2 adenosylcob(III)alamin + 2 triphosphate + oxidized [electron-transfer flavoprotein] + 3 H(+) [RHEA:28671]
